Pathway: Mannose type O-glycan biosynthesis - Mauremys reevesii (Reeves's turtle)
KEGG pathway mrv00515
Organism: Mauremys reevesii (Reeves's turtle) (Eukaryotes > Animals > Reptiles > Testudines)
The steps and any description are KEGG's general ones. This genome's genes are matched to them by orthology.
Class: Metabolism > Glycan biosynthesis and metabolism

## O-glycan biosynthesis, mannose type (core M3) (module M00872, complete in this genome)
1) Dolichyl phosphate D-mannose + [Protein]-L-serine => (Man)1 (Ser/Thr)1. Dolichyl phosphate D-mannose + [Protein]-L-serine <=> Dolichyl phosphate + G13027 (R07620, EC 2.4.1.109). Catalysed by dolichyl-phosphate-mannose-protein mannosyltransferase: POMT1 (120386930), POMT2 (120403883).
2) (Man)1 (Ser/Thr)1 => (GlcNAc)1 (Man)1 (Ser/Thr)1. UDP-N-acetyl-D-glucosamine + G13027 <=> UDP + G13087 (R11407, EC 2.4.1.312). Catalysed by protein O-mannose beta-1,4-N-acetylglucosaminyltransferase: POMGNT2 (120399661).
3) (GlcNAc)1 (Man)1 (Ser/Thr)1 => O-mannose core M3. G13087 + UDP-N-acetyl-D-galactosamine <=> O-mannose core M3 + UDP (R12292, EC 2.4.1.313). Catalysed by beta-1,3-N-acetylgalactosaminyltransferase 2: B3GALNT2 (120401460).
4) O-mannose core M3 => Phospho-core M3. O-mannose core M3 + ATP <=> Phospho-core M3 + ADP (R12293, EC 2.7.1.183). Catalysed by glycoprotein-mannosyl O6-kinase: POMK (120406732).
5) New starting compound: CTP + D-Ribitol 5-phosphate => CDP-ribitol. CTP + D-Ribitol 5-phosphate <=> Diphosphate + CDP-ribitol (R02921, EC 2.7.7.40). Catalysed by D-ribitol-5-phosphate cytidylyltransferase: CRPPA (120397859).
6) CDP-ribitol + Phospho-core M3 => (GalNAc)1 (GlcNAc)1 (Man)1 (Rib-ol)1 (P)2 (Ser/Thr)1. Phospho-core M3 + CDP-ribitol <=> G13093 + CMP (R12294, EC 2.7.8.-). Catalysed by fukutin: 120407779.
7) (GalNAc)1 (GlcNAc)1 (Man)1 (Rib-ol)1 (P)2 (Ser/Thr)1 => (GalNAc)1 (GlcNAc)1 (Man)1 (Rib-ol)2 (P)3 (Ser/Thr)1. G13093 + CDP-ribitol <=> G13094 + CMP (R12295, EC 2.7.8.-). Catalysed by fukutin-related protein: FKRP (120388240).
8) (GalNAc)1 (GlcNAc)1 (Man)1 (Rib-ol)2 (P)3 (Ser/Thr)1 => (GalNAc)1 (GlcNAc)1 (Man)1 (Rib-ol)2 (Xyl)1 (P)3 (Ser/Thr)1. UDP-D-xylose + G13094 <=> UDP + G13095 (R12244, EC 2.4.2.61). Catalysed by alpha-dystroglycan beta1,4-xylosyltransferase: RXYLT1 (120384091).
9) (GalNAc)1 (GlcNAc)1 (Man)1 (Rib-ol)2 (Xyl)1 (P)3 (Ser/Thr)1 => (GalNAc)1 (GlcA)1 (GlcNAc)1 (Man)1 (Rib-ol)2 (Xyl)1 (P)3 (Ser/Thr)1. G13095 + UDP-D-glucuronate <=> G13096 + UDP (R12296, EC 2.4.1.-). Catalysed by beta-1,4-glucuronyltransferase 1: B4GAT1 (120369244).
10) (GalNAc)1 (GlcA)1 (GlcNAc)1 (Man)1 (Rib-ol)2 (Xyl)1 (P)3 (Ser/Thr)1 => (GalNAc)1 (GlcA)1 (GlcNAc)1 (Man)1 (Rib-ol)2 (Xyl)2 (P)3 (Ser/Thr)1. G13096 + UDP-D-xylose <=> G13097 + UDP (R12297, EC 2.4.2.-). Catalysed by glycosyltransferase-like protein LARGE: LARGE1 (120374624), LARGE2 (120403538).
11) (GalNAc)1 (GlcA)1 (GlcNAc)1 (Man)1 (Rib-ol)2 (Xyl)2 (P)3 (Ser/Thr)1 => (GalNAc)1 (GlcA)2 (GlcNAc)1 (Man)1 (Rib-ol)2 (Xyl)2 (P)3 (Ser/Thr)1. G13097 + UDP-D-glucuronate <=> G13098 + UDP (R12298, EC 2.4.1.-). Catalysed by glycosyltransferase-like protein LARGE: LARGE1, LARGE2.

## Further reactions
* (Man)1 (Ser/Thr)1 => (GlcNAc)1 (Man)1 (Ser/Thr)1. UDP-N-acetyl-D-glucosamine + G13027 <=> UDP + G13026 (R07619, EC 2.4.1.-). Catalysed by beta-1,2-N-acetylglucosaminyltransferase: POMGNT1 (120370480).
* (GlcNAc)1 (Man)1 (Ser/Thr)1 => (GlcNAc)2 (Man)1 (Ser/Thr)1. UDP-N-acetyl-D-glucosamine + G13026 <=> UDP + G13028 (R07621, EC 2.4.1.-). Catalysed by mannosyl alpha-1,6-glycoprotein beta-1,6-N-acetyl-glucosaminyltransferase, isozyme B: MGAT5B (120384056).

## Other genes on the map
* B3GAT1 (120375761): galactosylgalactosylxylosylprotein 3-beta-glucuronosyltransferase 1 [K00735; EC 2.4.1.135]
* 120395589: galactosylgalactosylxylosylprotein 3-beta-glucuronosyltransferase 1 [K00735; EC 2.4.1.135]
* ST3GAL3 (120369922): N-acetyllactosaminide alpha-2,3-sialyltransferase (sialyltransferase 6) [K00781; EC 2.4.3.6]
* FUT9 (120402246): 4-galactosyl-N-acetylglucosaminide 3-alpha-L-fucosyltransferase [K03663; EC 2.4.1.152]
* FUT4 (120381016): galactoside alpha-1,3-fucosyltransferase 4 [K07632; EC 2.4.1.-]
* LOC120393939 (120393939): LOW QUALITY PROTEIN: beta-1,4-galactosyltransferase 1-like [K07966; EC 2.4.1.22, 2.4.1.90, 2.4.1.38, 2.4.1.-]
* LOC120407933 (120407933): beta-1,4-galactosyltransferase 1-like [K07966; EC 2.4.1.22, 2.4.1.90, 2.4.1.38, 2.4.1.-]
* B4GALT2 (120370392): beta-1,4-galactosyltransferase 2 [K07967; EC 2.4.1.22, 2.4.1.90, 2.4.1.38, 2.4.1.-]
* 120400102: beta-1,4-galactosyltransferase 3-like isoform X1 [K07968; EC 2.4.1.90, 2.4.1.38, 2.4.1.-]
* CHST10 (120390753): carbohydrate 3-sulfotransferase 10 [K09674; EC 2.8.2.-]
* B3GAT2 (120400918): galactosylgalactosylxylosylprotein 3-beta-glucuronosyltransferase 2 [K10157; EC 2.4.1.135]

## Modules complete in this genome
* O-glycan biosynthesis, mannose type (core M3) (M00872)
